FAD biosynthesis in Loktanella salsilacus

Class: Cofactor biosynthesis. Proteins placed by automatic annotation (unreviewed entries).

Sub-pathway: FAD from FMN
Step 1 of 1: FAD synthase (EC 2.7.7.2); riboflavin kinase (EC 2.7.1.26). Genes: SAMN04488004_1119 (A0A1I4FZU7)
  FMN + ATP + H(+) = FAD + diphosphate [RHEA:17237]
  riboflavin + ATP = FMN + ADP + H(+) [RHEA:14357]
